Organism: Stachybotrys chlorohalonatus IBT 40285. Proteins placed by automatic annotation (unreviewed entries).

Sub-pathway: L-histidine from 5-phospho-alpha-D-ribose 1-diphosphate
Step 1 of 9: ATP phosphoribosyltransferase (EC 2.4.2.17). Genes: S40285_07826 (A0A084QCI2)
  1-(5-phospho-beta-D-ribosyl)-ATP + diphosphate = 5-phospho-alpha-D-ribose 1-diphosphate + ATP [RHEA:18473]
Step 3 of 9: phosphoribosyl-AMP cyclohydrolase (EC 3.5.4.19); phosphoribosyl-ATP diphosphatase (EC 3.6.1.31); histidinol dehydrogenase (EC 1.1.1.23). Genes: S40285_03225 (A0A084QNH8)
  1-(5-phospho-beta-D-ribosyl)-5'-AMP + H2O = 1-(5-phospho-beta-D-ribosyl)-5-[(5-phospho-beta-D-ribosylamino)methylideneamino]imidazole-4-carboxamide [RHEA:20049]
  1-(5-phospho-beta-D-ribosyl)-ATP + H2O = 1-(5-phospho-beta-D-ribosyl)-5'-AMP + diphosphate + H(+) [RHEA:22828]
  L-histidinol + 2 NAD(+) + H2O = L-histidine + 2 NADH + 3 H(+) [RHEA:20641]
Step 4 of 9: 1-(5-phosphoribosyl)-5-[(5-phosphoribosylamino)methylideneamino]imidazole-4-carboxamide isomerase (EC 5.3.1.16). Genes: S40285_01141 (A0A084QXU4)
  1-(5-phospho-beta-D-ribosyl)-5-[(5-phospho-beta-D-ribosylamino)methylideneamino]imidazole-4-carboxamide = 5-[(5-phospho-1-deoxy-D-ribulos-1-ylimino)methylamino]-1-(5-phospho-beta-D-ribosyl)imidazole-4-carboxamide [RHEA:15469]
Step 5 of 9: imidazole glycerol-phosphate synthase (EC 4.3.2.10); glutaminase (EC 3.5.1.2). Genes: S40285_07124 (A0A084QL49)
  5-[(5-phospho-1-deoxy-D-ribulos-1-ylimino)methylamino]-1-(5-phospho-beta-D-ribosyl)imidazole-4-carboxamide + L-glutamine = D-erythro-1-(imidazol-4-yl)glycerol 3-phosphate + 5-amino-1-(5-phospho-beta-D-ribosyl)imidazole-4-carboxamide + L-glutamate + H(+) [RHEA:24793]
  L-glutamine + H2O = L-glutamate + NH4(+) [RHEA:15889]
Step 6 of 9: imidazoleglycerol-phosphate dehydratase (EC 4.2.1.19). Genes: S40285_01706 (A0A084QE04)
  D-erythro-1-(imidazol-4-yl)glycerol 3-phosphate = 3-(imidazol-4-yl)-2-oxopropyl phosphate + H2O [RHEA:11040]
Step 8 of 9: histidinol-phosphatase (EC 3.1.3.15). Genes: S40285_05343 (A0A084QNW0)
  L-histidinol phosphate + H2O = L-histidinol + phosphate [RHEA:14465]

Pathway: L-histidine biosynthesis (amino-acid biosynthesis) in Stachybotrys chlorohalonatus IBT 40285.
